# Solute transport > carrier-mediated transport > BART superfamily > AEC family > auxin transporter (PILS)

Organism: Cenchrus purpureus
Source: MapMan bin assignment (PLAZA 5.0)

Genes assigned to this bin (15):
GWHGAORA048540, GWHGAORA045259, GWHGAORA007292, GWHGAORA064539, GWHGAORA024393, GWHGAORA024375, GWHGAORA054271, GWHGAORA064538, GWHGAORA031167, GWHGAORA008369, GWHGAORA008370, GWHGAORA031176, GWHGAORA048107, GWHGAORA026084, GWHGAORA059774

Identifier: 24.2.5.2.2
Parent bin: Solute transport > carrier-mediated transport > BART superfamily > AEC family
